Pathway: Chloroalkane and chloroalkene degradation - Hydrogenophaga crocea
KEGG pathway hcz00625
Organism: Hydrogenophaga crocea (Prokaryotes > Bacteria > Betaproteobacteria > Hydrogenophaga)
Projected from a reference pathway through KEGG orthologs, so not all of it need apply to this organism.
Class: Metabolism > Xenobiotics biodegradation and metabolism

[Reactions]
- 2-Chloroethanol => Chloroacetaldehyde. 2-Chloroethanol + 2 Ferricytochrome c <=> Chloroacetaldehyde + 2 Ferrocytochrome c + 2 H+ (R05285, EC 1.1.2.8). Catalysed by alcohol dehydrogenase (cytochrome c): G9Q37_03555.
- Chloroacetaldehyde => Chloroacetic acid. Chloroacetaldehyde + NAD+ + H2O <=> Chloroacetic acid + NADH + H+ (R05286, EC 1.2.1.3). Catalysed by aldehyde dehydrogenase (NAD+): G9Q37_08500.
- Chloroacetic acid => Glycolate. Chloroacetic acid + H2O <=> Glycolate + Hydrochloric acid (R05287, EC 3.8.1.2). Catalysed by 2-haloacid dehalogenase: G9Q37_11445, G9Q37_18595.
- trans-3-Chloro-2-propene-1-ol => trans-3-Chloroallyl aldehyde. trans-3-Chloro-2-propene-1-ol + NAD+ <=> trans-3-Chloroallyl aldehyde + NADH + H+ (R05233, EC 1.1.1.1). Catalysed by S-(hydroxymethyl)glutathione dehydrogenase / alcohol dehydrogenase: G9Q37_15180; alcohol dehydrogenase, propanol-preferring: G9Q37_06485.
- trans-3-Chloroallyl aldehyde => trans-3-Chloroacrylic acid. trans-3-Chloroallyl aldehyde + H2O <=> trans-3-Chloroacrylic acid + 2 H+ (R05237, EC 1.2.1.3). Catalysed by aldehyde dehydrogenase (NAD+): G9Q37_08500.
- cis-3-Chloro-2-propene-1-ol => cis-3-Chloroallyl aldehyde. cis-3-Chloro-2-propene-1-ol + NAD+ <=> cis-3-Chloroallyl aldehyde + NADH + H+ (R05234, EC 1.1.1.1). Catalysed by S-(hydroxymethyl)glutathione dehydrogenase / alcohol dehydrogenase: G9Q37_15180; alcohol dehydrogenase, propanol-preferring: G9Q37_06485.
- cis-3-Chloroallyl aldehyde => cis-3-Chloroacrylic acid. cis-3-Chloroallyl aldehyde + H2O <=> cis-3-Chloroacrylic acid + 2 H+ (R05238, EC 1.2.1.3). Catalysed by aldehyde dehydrogenase (NAD+): G9Q37_08500.
